Phenylalanine metabolism - Wenzhouxiangella marina
KEGG pathway wma00360
Organism: Wenzhouxiangella marina (Prokaryotes > Bacteria > other Gammaproteobacteria > Wenzhouxiangella)
Derived from the reference map by orthology, which does not show that the pathway is active here.
Only part of this genome's gene assignments is listed here.
Class: Metabolism > Amino acid metabolism

Reactions:
* 4-Hydroxy-2-oxopentanoate => Acetaldehyde. Acetaldehyde + Pyruvate <=> 4-Hydroxy-2-oxopentanoate (R00750, EC 4.1.3.39). Catalysed by 4-hydroxy 2-oxovalerate aldolase: WM2015_1764.
* Phenylpyruvate <=> L-Phenylalanine. L-Phenylalanine + 2-Oxoglutarate <=> Phenylpyruvate + L-Glutamate (R00694, EC 2.6.1.1, 2.6.1.9). Catalysed by aspartate aminotransferase: WM2015_1966; histidinol-phosphate aminotransferase: WM2015_1325, WM2015_2991.
* D-Phenylalanine => Phenylpyruvate. D-Phenylalanine + H2O + Quinone <=> Phenylpyruvate + Ammonia + Hydroquinone (R01374, EC 1.4.5.1). Catalysed by D-amino-acid dehydrogenase: WM2015_1162.
* Phenylpyruvate => 2-Hydroxyphenylacetate. Phenylpyruvate + Oxygen <=> 2-Hydroxyphenylacetate + CO2 (R01372, EC 1.13.11.27). Catalysed by 4-hydroxyphenylpyruvate dioxygenase: WM2015_2330.
* L-Phenylalanine => 2-Phenylacetamide. L-Phenylalanine + Oxygen <=> 2-Phenylacetamide + CO2 (R00698, EC 1.11.1.21). Catalysed by catalase-peroxidase: WM2015_1213, WM2015_859.
* L-Phenylalanine => Phenethylamine. L-Phenylalanine <=> Phenethylamine + CO2 (R00699, EC 4.1.1.28). Catalysed by aromatic-L-amino-acid/L-tryptophan decarboxylase: WM2015_41.
* L-Phenylalanine => L-Tyrosine. Tetrahydrobiopterin + L-Phenylalanine + Oxygen <=> Dihydrobiopterin + L-Tyrosine + H2O (R01795, EC 1.14.16.1). Catalysed by phenylalanine-4-hydroxylase: WM2015_1768.
